EMBL GEMs Cetobacterium ceti ATCC 700028: Lipopolysaccharide Biosynthesis / Recycling
Organism: Cetobacterium ceti ATCC 700028
49 reactions and 24 genes.
The model file names no subsystems; reactions are grouped by the subsystem or pathway that their identifiers have in BiGG, VMH, KEGG or MetaCyc, so a group may be only a fragment of its pathway.

reaction | equation | compartment | EC | gene rule | PMID
KDOPS: 3-deoxy -D-manno-octulosonic -acid 8-phosphate synthase | D-Arabinose 5-phosphate + H2O + Phosphoenolpyruvate => 3-Deoxy-D-manno-octulosonate 8-phosphate + Phosphate | cytosol | 2.5.1.55 | WP_078694132.1 | -
KDOPP: 3-deoxy-manno-octulosonate-8-phosphatase | H2O + 3-Deoxy-D-manno-octulosonate 8-phosphate => 3-Deoxy-D-manno-2-octulosonate + Phosphate | cytosol | 3.1.3.45 | WP_078693052.1 | -
KDOCT2: 3-deoxy-manno-octulosonate cytidylyltransferase | CTP + 3-Deoxy-D-manno-2-octulosonate => CMP-3-deoxy-D-manno-octulosonate + Diphosphate | cytosol | 2.7.7.38 | WP_078692675.1 | -
MOAT: 3-deoxy-D-manno-octulosonic acid transferase | CMP-3-deoxy-D-manno-octulosonate + 2,3,2'3'-Tetrakis(beta-hydroxymyristoyl)-D-glucosaminyl-1,6-beta-D-glucosamine 1,4'-bisphosphate => CMP + H+ + KDO-lipid IV(A) | cytosol | 2.4.99.12 | - | -
MOAT2: 3-deoxy-D-manno-octulosonic acid transferase | CMP-3-deoxy-D-manno-octulosonate + KDO-lipid IV(A) => CMP + H+ + KDO(2)-lipid IV(A) | cytosol | 2.4.99.13 | - | -
EDTXS1: Endotoxin Synthesis (lauroyl transferase) | Dodecanoyl-ACP (n-C12:0ACP) + KDO(2)-lipid IV(A) => Acyl carrier protein + KDO(2)-lipid IV(A) with laurate | cytosol | 2.3.1.241 | WP_078692793.1 | -
UAGAAT: UDP-N-acetylglucosamine acyltransferase | (R)-3-Hydroxytetradecanoyl-[acyl-carrier protein] + UDP-N-acetyl-D-glucosamine <=> Acyl carrier protein + UDP-3-O-(3-hydroxytetradecanoyl)-N-acetylglucosamine | cytosol | 2.3.1.129 | WP_078692662.1 or (WP_078692662.1 and WP_078693227.1) | -
UHGADA: UDP-3-O-acetylglucosamine deacetylase | H2O + UDP-3-O-(3-hydroxytetradecanoyl)-N-acetylglucosamine => Acetate + UDP-3-O-(3-hydroxytetradecanoyl)-D-glucosamine | cytosol | 3.5.1.108 | WP_078692660.1 | -
U23GAAT: UDP-3-O-(3-hydroxymyristoyl)glucosamine acyltransferase | (R)-3-Hydroxytetradecanoyl-[acyl-carrier protein] + UDP-3-O-(3-hydroxytetradecanoyl)-D-glucosamine => Acyl carrier protein + H+ + UDP-2,3-bis(3-hydroxytetradecanoyl)glucosamine | cytosol | 2.3.1.191 | WP_078692719.1 | -
LPADSS: Lipid A disaccaride synthase | 2,3-Bis(3-hydroxytetradecanoyl)-beta-D-glucosaminyl 1-phosphate + UDP-2,3-bis(3-hydroxytetradecanoyl)glucosamine => H+ + Lipid A Disaccharide + UDP | cytosol | 2.4.1.182 | WP_078692664.1 | -
TDSK: Tetraacyldisaccharide 4'kinase | ATP + Lipid A Disaccharide => ADP + H+ + 2,3,2'3'-Tetrakis(beta-hydroxymyristoyl)-D-glucosaminyl-1,6-beta-D-glucosamine 1,4'-bisphosphate | cytosol | 2.7.1.130 | WP_078692669.1 | -
USHD: UDP-sugar hydrolase | H2O + UDP-2,3-bis(3-hydroxytetradecanoyl)glucosamine => 2 H+ + 2,3-Bis(3-hydroxytetradecanoyl)-beta-D-glucosaminyl 1-phosphate + UMP | cytosol | 3.6.1.54 | - | -
EDTXS2: Endotoxin Synthesis (myristoyl transferase) | KDO(2)-lipid IV(A) with laurate + Myristoyl-ACP (n-C14:0ACP) => Acyl carrier protein + KDO(2)-lipid (A) | cytosol | 2.3.1.243 | - | -
HEPT1: Heptosyltransferase I (LPS core synthesis) | ADP-L-glycero-D-manno-heptose + KDO(2)-lipid (A) => ADP + H+ + Heptosyl-kdo2-lipidA | cytosol | 2.4 | - | -
HEPT2: Heptosyltransferase II (LPS core synthesis) | ADP-L-glycero-D-manno-heptose + Heptosyl-kdo2-lipidA => ADP + H+ + Heptosyl-heptosyl-kdo2-lipidA | cytosol | 2 | WP_078694441.1 | -
GLCTR4: Glucosyltransferase (LPS core synthesis) (glucosyl-(1->4Hep1)-heptosyl-(1->3)-heptosyl-(1->5)-kdo2-lipidA) | Heptosyl-heptosyl-kdo2-lipidA + UDPglucose => H+ + UDP + Glucosyl-heptosyl-heptosyl-kdo2-lipidA | cytosol | - | WP_078694457.1 | -
HEPT5: Heptosyltransferase (LPS core synthesis) (heptosyl-(1->3Hep2)-glucosyl-(1->4Hep1)-heptosyl-(1->3)-heptosyl-(1->5)-kdo2-lipidA) | ADP-L-glycero-D-manno-heptose + Glucosyl-heptosyl-heptosyl-kdo2-lipidA => ADP + H+ + Heptosyl-glucosyl-heptosyl-heptosyl-kdo2-lipidA | cytosol | - | - | -
GM1LIPAabcpp: Geobacter metallireucens modelified lipid A transport via ABC system (periplasm) | ATP [cytosol] + H2O [cytosol] + Heptosyl-glucosyl-heptosyl-heptosyl-kdo2-lipidA [cytosol] => ADP [cytosol] + H+ [cytosol] + Phosphate [cytosol] + Heptosyl-glucosyl-heptosyl-heptosyl-kdo2-lipidA [periplasm] | several | - | WP_078692665.1 | -
LA4NTGM1pp: 4-amino-4-deoxy-L-arabinotransferase (LPS lipid A modification, periplasmic face of membrane)) | Undecaprenyl phosphate-4-amino-4-deoxy-L-arabinose + Heptosyl-glucosyl-heptosyl-heptosyl-kdo2-lipidA => Undecaprenyl phosphate + 4-Amino-4-deoxy-L-arabinose modified core oligosaccharide lipid A (G. metallireducens, variant 1) | periplasm | - | - | -
GM1LIPAabctex: G. metallireducens core lipid A transport via ABC system (periplasm to extracellular) | ATP [cytosol] + H2O [cytosol] + 4-Amino-4-deoxy-L-arabinose modified core oligosaccharide lipid A (G. metallireducens, variant 1) [periplasm] => ADP [cytosol] + H+ [cytosol] + Phosphate [cytosol] + 4-Amino-4-deoxy-L-arabinose modified core oligosaccharide lipid A (G. metallireducens, variant 1) [extracellular space] | several | - | - | -
UDCPPtppi: Undecaprenyl phosphate transport (cytoplasm to periplasm) | Undecaprenyl phosphate [periplasm] => Undecaprenyl phosphate [cytosol] | several | - | - | -
HEPK1: LPS heptose kinase I (LPS core synthesis) | ATP + Heptosyl-heptosyl-kdo2-lipidA => ADP + H+ + Phospho-heptosyl-heptosyl-kdo2-lipidA | cytosol | - | - | -
HEPT3: Heptosyltransferase III (LPS core synthesis) | ADP-L-glycero-D-manno-heptose + Phospho-heptosyl-heptosyl-kdo2-lipidA => ADP + H+ + Heptosyl-phospho-heptosyl-heptosyl-kdo2-lipidA | cytosol | - | WP_078694443.1 | -
HEPK2: LPS heptose kinase II (LPS core synthesis) | ATP + Heptosyl-phospho-heptosyl-heptosyl-kdo2-lipidA => ADP + H+ + Phospho-heptosyl-phospho-heptosyl-heptosyl-kdo2-lipidA | cytosol | - | WP_078694442.1 | -
MOAT3C: 3-deoxy-D-manno-octulosonic acid transferase III (LPS core biosynthesis) | CMP-3-deoxy-D-manno-octulosonate + Phospho-heptosyl-phospho-heptosyl-heptosyl-kdo2-lipidA => CMP + H+ + Kdo-phospho-heptosyl-phospho-heptosyl-heptosyl-kdo2-lipidA | cytosol | - | - | -
RHAT1: Rhamnosyltransferase I (LPS core biosynthesis) | DTDP-L-rhamnose + Kdo-phospho-heptosyl-phospho-heptosyl-heptosyl-kdo2-lipidA => DTDP + H+ + Inner core oligosaccharide lipid A (E coli) | cytosol | - | - | -
GLCTR1: Glucosyltransferase I (LPS core synthesis) | Inner core oligosaccharide lipid A (E coli) + UDPglucose => Glucosyl-inner core oligosaccharide lipid A + H+ + UDP | cytosol | - | - | -
GALT1: Galactosyltransferase I (LPS core synthesis) | Glucosyl-inner core oligosaccharide lipid A + UDPglucose => Galactosyl-glucosyl-inner core oligosaccharide lipid A + H+ + UDP | cytosol | - | - | -
GLCTR2: Glucosyltransferase II (LPS core synthesis) | Galactosyl-glucosyl-inner core oligosaccharide lipid A + UDPglucose => Glucosyl-galactosyl-glucosyl-inner core oligosaccharide lipid A + H+ + UDP | cytosol | - | - | -
GLCTR3: Glucosyltransferase III (LPS core synthesis) | Glucosyl-galactosyl-glucosyl-inner core oligosaccharide lipid A + UDPglucose => Glucosyl-glucosyl-galactosyl-glucosyl-inner core oligosaccharide lipid A + H+ + UDP | cytosol | - | WP_078693705.1 | -
HEPT4: Heptosyltransferase IV (LPS core synthesis) | ADP-L-glycero-D-manno-heptose + Glucosyl-glucosyl-galactosyl-glucosyl-inner core oligosaccharide lipid A => ADP + Core oligosaccharide lipid A + H+ | cytosol | 2.4.1.56 | WP_078692920.1 | -
COLIPAabcpp: Core oligosaccharide lipid A transport via ABC system (periplasm) | ATP [cytosol] + Core oligosaccharide lipid A [cytosol] + H2O [cytosol] => ADP [cytosol] + H+ [cytosol] + Phosphate [cytosol] + Core oligosaccharide lipid A [periplasm] | several | - | WP_078692665.1 | -
COLIPAtex: Core oligosaccharide lipid A transport via vector (periplasm to extracellular) | Core oligosaccharide lipid A [periplasm] => Core oligosaccharide lipid A [extracellular space] | several | - | - | -
LIPAabcpp: Lipid A transport via ABC system (periplasm) | ATP [cytosol] + H2O [cytosol] + KDO(2)-lipid (A) [cytosol] => ADP [cytosol] + H+ [cytosol] + Phosphate [cytosol] + KDO(2)-lipid (A) [periplasm] | several | - | WP_078692665.1 | -
PETNT161pp: Phosphoethanolamine transferase (c-C16:1) | KDO(2)-lipid (A) + Phosphatidylethanolamine (dihexadec-9enoyl, n-C16:1) => 1,2-Diacyl-sn-glycerol (dihexadec-9-enoyl, n-C16:1) + Phosphoethanolamine KDO(2)-lipid (A) | periplasm | - | WP_078693452.1 | -
ENLIPAtex: Phosphoethanolamine lipid A transport via vector (periplasm to extracellular) | Phosphoethanolamine KDO(2)-lipid (A) [periplasm] => Phosphoethanolamine KDO(2)-lipid (A) [extracellular space] | several | - | - | -
PETNT181pp: Phosphoethanolamine transferase (c-C16:1) | KDO(2)-lipid (A) + Phosphatidylethanolamine (dioctadec-11-enoyl, n-C18:1) => 1,2-Diacyl-sn-glycerol (dioctadec-11-enoyl, n-C18:1) + Phosphoethanolamine KDO(2)-lipid (A) | periplasm | - | WP_078693452.1 | -
EDTXS3: Endotoxin Synthesis (palmitoleoyl ACP) | Cis-hexadec-9-enoyl-[acyl-carrier protein] (n-C16:1) + KDO(2)-lipid IV(A) => Acyl carrier protein + KDO(2)-lipid IV(A) with palmitoleoyl | cytosol | - | WP_078692793.1 | -
EDTXS4: Endotoxin Synthesis (myristoyl transferase) | KDO(2)-lipid IV(A) with palmitoleoyl + Myristoyl-ACP (n-C14:0ACP) => Acyl carrier protein + Cold adapted KDO(2)-lipid (A) | cytosol | - | - | -
LIPACabcpp: Lipid (cold) A transport via ABC system (periplasm) | ATP [cytosol] + H2O [cytosol] + Cold adapted KDO(2)-lipid (A) [cytosol] => ADP [cytosol] + H+ [cytosol] + Phosphate [cytosol] + Cold adapted KDO(2)-lipid (A) [periplasm] | several | - | WP_078692665.1 | -
CLIPAtex: Cold lipid A transport via vector (periplasm to extracellular) | Cold adapted KDO(2)-lipid (A) [periplasm] => Cold adapted KDO(2)-lipid (A) [extracellular space] | several | - | - | -
S7PI: Sedoheptulose 7-phosphate isomerase | Sedoheptulose 7-phosphate => D-Glycero-D-manno-heptose 7-phosphate | cytosol | 5.3.1.28 | WP_078692628.1 or WP_078692822.1 | -
GMHEPK: D-glycero-D-manno-heptose 7-phosphate kinase | ATP + D-Glycero-D-manno-heptose 7-phosphate => ADP + D-Glycero-D-manno-heptose 1,7-bisphosphate + H+ | cytosol | - | WP_078694371.1 or WP_078694764.1 | -
GMHEPPA: D-glycero-D-manno-heptose 1,7-bisphosphate phosphatase | D-Glycero-D-manno-heptose 1,7-bisphosphate + H2O => D-Glycero-D-manno-heptose 1-phosphate + Phosphate | cytosol | - | WP_078694218.1 | -
GMHEPAT: D-glycero-D-manno-hepose 1-phosphate adenyltransferase | ATP + D-Glycero-D-manno-heptose 1-phosphate + H+ => ADP-D-glycero-D-manno-heptose + Diphosphate | cytosol | 2.7.7.70 | WP_078694371.1 or WP_078694764.1 | -
AGMHE: ADP-D-glycero-D-manno-heptose epimerase | ADP-D-glycero-D-manno-heptose => ADP-L-glycero-D-manno-heptose | cytosol | 5.1.3.20 | WP_078694579.1 | -
UDPGDC: UDP-glucuronate C-4'' decarboxylase | NAD+ + UDP-D-glucuronate => CO2 + NADH + UDP-4-keto-pyranose | cytosol | 1.1.1.305 | - | -
UDPKAAT: UDP-4''-ketopentose:UDP-4-amino-4-deoxy-L-arabinose aminotransferase | L-Glutamate + UDP-4-keto-pyranose <=> 2-Oxoglutarate + Uridine 5''-diphospho-{beta}-4-deoxy-4-amino-L-arabinose | cytosol | 2.6.1.87 | - | -
ULA4Ntppi: Transport (cytoplasm to periplasm) | Undecaprenyl phosphate-4-amino-4-deoxy-L-arabinose [cytosol] => Undecaprenyl phosphate-4-amino-4-deoxy-L-arabinose [periplasm] | several | - | - | -

Genes: WP_078694579.1, WP_078692665.1, WP_078692793.1, WP_078693705.1, WP_078694457.1, WP_078694371.1, WP_078694764.1, WP_078694218.1, WP_078694442.1, WP_078694441.1, WP_078694443.1, WP_078692920.1, WP_078692675.1, WP_078693052.1, WP_078694132.1, WP_078692664.1, WP_078693452.1, WP_078692628.1, WP_078692822.1, WP_078692669.1, WP_078692719.1, WP_078692662.1, WP_078693227.1, WP_078692660.1